DTTP biosynthesis in Rhodococcus pyridinivorans

Class: Pyrimidine metabolism. Proteins placed by automatic annotation (unreviewed entries).

Member: thymidylate synthase (EC 2.1.1.45). Genes: thyA (INP59_04990, A0A7M2XQ40)
  dUMP + (6R)-5,10-methylene-5,6,7,8-tetrahydrofolate = 7,8-dihydrofolate + dTMP [RHEA:12104]
Member: thymidylate synthase (FAD) (EC 2.1.1.148). Genes: thyX (INP59_09675, A0A7M2XTB8)
  dUMP + (6R)-5,10-methylene-5,6,7,8-tetrahydrofolate + NADPH + H(+) = dTMP + (6S)-5,6,7,8-tetrahydrofolate + NADP(+) [RHEA:29043]
